AGORA2 Streptococcus macedonicus ACA DC 198: Propanoate metabolism
Organism: Streptococcus macedonicus ACA DC 198
3 reactions and 3 genes.

- 2-Oxobutanoate + CoA => Formate + Propanoyl-CoA in the cytosol. 2-Oxobutanoate formate lyase (EC 2.3.1.54), encoded by SMA_RS09000.
- phosphate + Propanoyl-CoA => CoA + Propanoyl phosphate in the cytosol. Phosphate acetyltransferase (EC 2.3.1.8), encoded by SMA_RS04770.
- ADP + Propanoyl phosphate <=> ATP + Propionate in the cytosol. Propionate kinase (EC 2.7.2.1), encoded by SMA_RS00730.

Genes: SMA_RS09000, SMA_RS00730, SMA_RS04770